# Phenylalanine metabolism - Candidatus Kinetoplastidibacterium galati
KEGG pathway kga00360
Organism: Candidatus Kinetoplastidibacterium galati (Prokaryotes > Bacteria > Betaproteobacteria > Kinetoplastidibacterium)
Projected from a reference pathway through KEGG orthologs, so not all of it need apply to this organism.
Class: Metabolism > Amino acid metabolism

Reactions
  Phenylpyruvate <=> L-Phenylalanine. L-Phenylalanine + 2-Oxoglutarate <=> Phenylpyruvate + L-Glutamate (R00694, EC 2.6.1.57). Catalysed by aromatic-amino-acid transaminase: ST1E_0535.
